Organism: Helianthus annuus
Source: MapMan bin assignment (PLAZA 5.0)

GTP-cyclohydrolase (1):
HanXRQChr01g0015341

Nudix-type hydrolase (3):
HanXRQChr08g0214461, HanXRQChr16g0528791, HanXRQChr16g0528801

Dihydroneopterin aldolase (2):
HanXRQChr01g0028311, HanXRQChr13g0398651

MapMan bin: Coenzyme metabolism > tetrahydrofolate metabolism > pterin biosynthesis
Identifier: 7.5.2
Parent bin: Coenzyme metabolism > tetrahydrofolate metabolism
Child terms with annotated genes: Coenzyme metabolism > tetrahydrofolate metabolism > pterin biosynthesis > GTP-cyclohydrolase (GCH1) (1); Coenzyme metabolism > tetrahydrofolate metabolism > pterin biosynthesis > Nudix-type hydrolase (3); Coenzyme metabolism > tetrahydrofolate metabolism > pterin biosynthesis > dihydroneopterin aldolase (2)
